Ribosome 50S subunit in Anaerohalosphaera lusitana ST-NAGAB-D1

Genome GCF_002007645.1 (Planctomycetota); 31 of 33 orthologous groups present.

- RplA, Ribosomal protein L1 (COG0081): STSP2_RS14800 (WP_146663506.1, 227 aa)
- RplB, Ribosomal protein L2 (COG0090): STSP2_RS14740 (WP_146663494.1, 283 aa)
- RplC, Ribosomal protein L3 (COG0087): STSP2_RS14755 (WP_146663497.1, 216 aa)
- RplD, Ribosomal protein L4 (COG0088): STSP2_RS14750 (WP_146663496.1, 206 aa)
- RplE, Ribosomal protein L5 (COG0094): STSP2_RS14695 (WP_146663487.1, 181 aa)
- RplF, Ribosomal protein L6P/L9E (COG0097): STSP2_RS14680 (WP_146663484.1, 192 aa)
- RplI, Ribosomal protein L9 (COG0359): STSP2_RS02305 (WP_146659487.1, 170 aa)
- RplJ, Ribosomal protein L10 (COG0244): STSP2_RS14795 (WP_146663505.1, 175 aa)
- RplK, Ribosomal protein L11 (COG0080): STSP2_RS14805 (WP_146663507.1, 141 aa)
- RplL, Ribosomal protein L7/L12 (COG0222): STSP2_RS14790 (WP_146663504.1, 134 aa)
- RplM, Ribosomal protein L13 (COG0102): STSP2_RS02950 (WP_146659718.1, 142 aa)
- RplN, Ribosomal protein L14 (COG0093): STSP2_RS14705 (WP_146663489.1, 129 aa)
- RplO, Ribosomal protein L15 (COG0200): STSP2_RS14665 (WP_146663481.1, 149 aa)
- RplP, Ribosomal protein L16/L10AE (COG0197): STSP2_RS14720 (WP_146663491.1, 140 aa)
- RplQ, Ribosomal protein L17 (COG0203): STSP2_RS14615 (WP_146663471.1, 146 aa)
- RplR, Ribosomal protein L18 (COG0256): STSP2_RS14675 (WP_146663483.1, 121 aa)
- RplS, Ribosomal protein L19 (COG0335): STSP2_RS14905 (WP_236782718.1, 122 aa)
- RplT, Ribosomal protein L20 (COG0292): STSP2_RS10765 (WP_146662557.1, 117 aa)
- RplU, Ribosomal protein L21 (COG0261): STSP2_RS13875 (WP_146663344.1, 109 aa)
- RplV, Ribosomal protein L22 (COG0091): STSP2_RS14730 (WP_236782716.1, 182 aa)
- RplW, Ribosomal protein L23 (COG0089): STSP2_RS14745 (WP_205847920.1, 92 aa)
- RplX, Ribosomal protein L24 (COG0198): STSP2_RS14700 (WP_146663488.1, 113 aa)
- RplY, Ribosomal protein L25 (general stress protein Ctc) (COG1825): STSP2_RS02280 (WP_146659479.1, 217 aa)
- RpmA, Ribosomal protein L27 (COG0211): STSP2_RS04175 (WP_146660129.1, 78 aa)
- RpmB, Ribosomal protein L28 (COG0227): STSP2_RS10175 (WP_146662349.1, 84 aa)
- RpmC, Ribosomal protein L29 (COG0255): STSP2_RS14715 (WP_146664091.1, 65 aa)
- RpmE, Ribosomal protein L31 (COG0254): STSP2_RS04360 (WP_146660193.1, 74 aa)
- RpmF, Ribosomal protein L32 (COG0333): STSP2_RS11275 (WP_146662718.1, 62 aa)
- RpmG, Ribosomal protein L33 (COG0267): STSP2_RS14825 (WP_146663510.1, 55 aa)
- RpmI, Ribosomal protein L35 (COG0291): STSP2_RS10760 (WP_146662555.1, 64 aa)
- RpmJ, Ribosomal protein L36 (COG0257): STSP2_RS14640 (WP_146663476.1, 38 aa)
Not found in this genome: RpmD (COG1841), RpmH (COG0230)
